Zfp804b
Organism: Rattus norvegicus (translated from human by orthology)
Identifier: F1M1B9

Regulation collected from pathway and interaction resources:
1. A0A8I5ZMQ8 induces transcription of Zfp804b [DoRothEA-A, ORegAnno, PAZAR, DoRothEA confidence A; PMID 22951020]